Clusters of the STRING functional association network
Organism: Halobacterium salinarum NRC-1
Each line gives the genes, then the name.

VNG_RS01020, VNG_RS01025, dfp, VNG_RS02860, panB -> Coenzyme A biosynthetic process
moeB, ribE, thiC, taqD, ribG, thiL, ribA, ribK, VNG_2279H, thi1, thiD, ribC -> Riboflavin metabolism, and Thiamine metabolic process
ribE, taqD, ribG, ribA, ribK, ribC -> Riboflavin metabolism
moeB, thiC, thiL, VNG_2279H, thi1, thiD -> Thiamine metabolic process, and Molybdopterin synthase/thiamin biosynthesis sulphur carrier, beta-grasp
mptD, folP, mptE, dchpS, mptA -> Tetrahydrofolate biosynthetic process
ipp, ferA3, mrpD2, VNG_RS02205, ndhG2, mrpB2, mrpC, mrpB1, VNG_RS02235, VNG_0570H, mrpE, VNG_RS02280, VNG_RS02285, petD, cyb, petA, VNG_RS02305, hcpE, VNG_RS02315, VNG_RS02320, nolB, ndhG1, ndhG5, ndhG4, nolD, nuoJ1, VNG_RS02545, nolC, nuoL, nuoM, ndhG3, coxA2, coxC, coxB1, ctaB, yjlD, VNG_RS14185, slyD, ccp, nolA, fer1, atpD, atpB, atpA, atpF, atpC, atpE, atpK, atpI, atpH, hmp, coxA1, coxB2, fer2, VNG_RS09720, VNG_RS09725, VNG_RS09990, fer5 -> Mixed, incl. Oxidative phosphorylation, and 2Fe-2S iron-sulfur cluster binding domain
ipp, ferA3, mrpD2, VNG_RS02205, ndhG2, mrpB2, mrpC, mrpB1, VNG_RS02235, VNG_0570H, mrpE, petD, cyb, petA, nolB, ndhG1, ndhG5, ndhG4, nolD, nuoJ1, VNG_RS02545, nolC, nuoL, nuoM, ndhG3, coxA2, coxC, coxB1, ctaB, yjlD, VNG_RS14185, slyD, ccp, nolA, fer1, atpD, atpB, atpA, atpF, atpC, atpE, atpK, atpI, atpH, hmp, coxA1, coxB2, fer2, VNG_RS09720, VNG_RS09725, VNG_RS09990, fer5 -> Oxidative phosphorylation, and 2Fe-2S iron-sulfur cluster binding domain
ipp, ferA3, petD, cyb, petA, nolB, ndhG1, ndhG5, ndhG4, nolD, nuoJ1, VNG_RS02545, nolC, nuoL, nuoM, ndhG3, coxA2, coxC, coxB1, ctaB, ccp, nolA, fer1, atpD, atpB, atpA, atpF, atpC, atpE, atpK, atpI, atpH, hmp, coxA1, coxB2, fer2, VNG_RS09720, VNG_RS09725, VNG_RS09990, fer5 -> Oxidative phosphorylation, and 2Fe-2S iron-sulfur cluster binding domain
ferA3, petD, cyb, petA, nolB, ndhG1, ndhG5, ndhG4, nolD, nuoJ1, VNG_RS02545, nolC, nuoL, nuoM, ndhG3, coxA2, coxC, coxB1, ctaB, ccp, nolA, fer1, coxA1, coxB2, fer2 -> Oxidoreduction-driven active transmembrane transporter activity, and Cytochrome b/b6-like domain superfamily
ferA3, nolB, ndhG1, ndhG5, ndhG4, nolD, nuoJ1, VNG_RS02545, nolC, nuoL, nuoM, ndhG3, nolA, fer1, fer2 -> NADH dehydrogenase (quinone) activity, and 2Fe-2S iron-sulfur cluster binding domain
nolB, ndhG1, ndhG5, ndhG4, nolD, nuoJ1, nolC, nuoL, nuoM, ndhG3 -> NADH dehydrogenase (quinone) activity
petD, cyb, petA, coxA2, coxC, coxB1, ctaB, ccp, coxA1, coxB2 -> Cytochrome-c oxidase activity, and Cytochrome b/b6-like domain superfamily
coxA2, coxB1, ctaB, coxA1, coxB2 -> Cytochrome-c oxidase activity
atpD, atpB, atpA, atpF, atpC, atpE, atpK -> ATPase-coupled ion transmembrane transporter activity
mrpB2, mrpC, mrpB1, VNG_0570H, mrpE -> Mixed, incl. NADH-ubiquinone/plastoquinone oxidoreductase chain 4L, and NADH-ubiquinone/plastoquinone oxidoreductase chain 6, subunit NuoJ
VNG_RS02280, VNG_RS02285, VNG_RS02305, hcpE, VNG_RS02315, VNG_RS02320 -> Amicyanin/Pseudoazurin, and Transmembrane helix
VNG_0840H, icfA, VNG_RS03310, VNG_RS03315, cspD2 -> Mixed, incl. Cold shock, CspA, and Methyltransferase domain
VNG_RS00045, ugd, graD6, VNG_RS13210, rfbU1, lpg, lpb, galE2, graD3, gmd, dpg, graD1, VNG_RS01585, VNG_RS01590, VNG_RS01595, rfbU2, sgb, VNG_RS02365, VNG_RS02370, galE1, ark, VNG_RS03575, gst, VNG_RS03855, udg1, gtl, ptp, graD4, aglQ, gth7, VNG_RS04130, rfbQ, VNG_RS04150, aglI, exoM, tot, VNG_RS04170, VNG_RS05535, htlA, yfkN, eif2bd, htr10, VNG_RS06460, eye, eif2ba, yjbG, ywaD2, manC, pmm, uae, csg -> Mixed, incl. Nucleotide-diphospho-sugar transferases, and Glycosyltransferase subfamily 4-like, N-terminal domain
VNG_RS00045, ugd, graD6, VNG_RS13210, rfbU1, lpg, lpb, galE2, gmd, dpg, graD1, sgb, VNG_RS02365, VNG_RS02370, galE1, VNG_RS03855, udg1, gtl, ptp, graD4, aglQ, gth7, VNG_RS04130, rfbQ, VNG_RS04150, aglI, exoM, tot, VNG_RS04170, VNG_RS05535, eif2bd, VNG_RS06460, eif2ba, manC, pmm, uae, csg -> Mixed, incl. Nucleotide-diphospho-sugar transferases, and Glycosyltransferase subfamily 4-like, N-terminal domain
VNG_RS00045, ugd, VNG_RS13210, rfbU1, lpg, lpb, galE2, gmd, dpg, sgb, VNG_RS02365, VNG_RS02370, galE1, VNG_RS03855, udg1, gtl, ptp, aglQ, gth7, VNG_RS04130, rfbQ, VNG_RS04150, aglI, exoM, tot, VNG_RS04170, VNG_RS05535, VNG_RS06460, manC, uae, csg -> Mixed, incl. Glycosyltransferase subfamily 4-like, N-terminal domain, and Amino sugar and nucleotide sugar metabolism
VNG_RS00045, ugd, VNG_RS13210, rfbU1, lpg, lpb, galE2, gmd, sgb, VNG_RS02365, VNG_RS02370, galE1, VNG_RS03855, udg1, gth7, VNG_RS04130, VNG_RS05535, VNG_RS06460, manC, uae -> Glycosyltransferase subfamily 4-like, N-terminal domain, and Amino sugar and nucleotide sugar metabolism
VNG_RS00045, ugd, lpg, lpb, galE2, gmd, sgb, galE1, udg1, VNG_RS06460, manC, uae -> Amino sugar and nucleotide sugar metabolism, and Glycosyltransferase subfamily 4-like, N-terminal domain
ugd, galE2, gmd, galE1, udg1 -> Amino sugar and nucleotide sugar metabolism
VNG_RS00045, sgb, VNG_RS06460, manC, uae -> Mixed, incl. RmlD substrate binding domain, and Polysaccharide biosynthesis protein
dpg, gtl, ptp, aglQ, rfbQ, VNG_RS04150, aglI, exoM, tot, VNG_RS04170, csg -> Mixed, incl. Glycosyltransferase 2-like, and S-layer
dpg, gtl, ptp, rfbQ, exoM, csg -> Glycosyl transferase family 2, and S-layer
rpl10e, rpl15e, rpl37ae, nusG, rps3e, rps15p, rpl12p, rpl10p, rpl1p, rpl11p, rps4p, rps11p, rpb3, rpl18e, rpl13p, rps9p, rps2p, rps28e, rpl24e, rpl21e, eef1b, rpl37e, rpl3p, rpl4e, rpl23p, rpl2p, rps19p, rpl22p, rps3p, rpl29p, rps17p, rpl14p, rpl24p, rpl5p, rps8p, rpl6p, rpl32e, rpl19e, rpl18p, rps5p, rpl30p, rpl15p, adk, eif5a, map, infB, rps19e, rpl40e, rpl31e, rps10p, eef1a, eef2, rps7p, rps12p, nusA -> Ribosome
graD6, graD1, graD4, eif2bd, eif2ba, pmm -> Amino acid salvage, and Nucleotidyl transferase domain
rpl10e, rpl15e, rpl37ae, rps3e, rps15p, rpl12p, rpl10p, rpl1p, rps4p, rps11p, rpl18e, rpl13p, rps9p, rps2p, rps28e, rpl24e, rpl21e, eef1b, rpl37e, rpl3p, rpl4e, rpl23p, rps19p, rpl22p, rps3p, rpl14p, rpl5p, rpl32e, rpl19e, rps5p, rpl15p, eif5a, infB, rps19e, rpl40e, rpl31e, rps10p, eef1a, eef2, rps7p, rps12p -> Ribosome
graD3, ark, VNG_RS03575, gst, yjbG, ywaD2 -> Mixed, incl. PA domain, and UTP:glucose-1-phosphate uridylyltransferase activity
rpl10e, rpl15e, rpl37ae, rps3e, rpl12p, rpl10p, rpl1p, rps4p, rps11p, rpl18e, rpl13p, rps9p, rps2p, rps28e, rpl24e, rpl21e, rpl37e, rpl3p, rpl4e, rpl23p, rps19p, rpl22p, rpl14p, rpl5p, rpl32e, rpl19e, eif5a, rps19e, rpl40e, rpl31e, eef2, rps7p, rps12p -> Ribosome
VNG_RS01155, VNG_RS01160, VNG_RS01165, pnm, gtl4, VNG_RS01410, VNG_RS01415, nfi, yusZ3, VNG_RS05350, kinA1 -> Mostly uncharacterized, incl. Rhomboid family, and Single-stranded RNA binding
VNG_RS01410, VNG_RS01415, nfi, yusZ3, VNG_RS05350, kinA1 -> Mixed, incl. Rhomboid family, and Single-stranded RNA binding
rpl10e, rpl15e, rpl37ae, rps3e, rpl1p, rps4p, rps11p, rpl18e, rps9p, rps2p, rps28e, rpl21e, rpl37e, rpl3p, rpl22p, rpl5p, rpl19e, eif5a, rps19e, rpl40e, rpl31e, eef2, rps7p, rps12p -> Ribosome
VNG_RS01155, VNG_RS01160, VNG_RS01165, pnm, gtl4 -> Mixed, incl. Methyltransferase domain, and Glycosyl transferase family 2
hef, VNG_RS01030, crtI3, arsA1, egsA, VNG_RS01705, VNG_RS01820, VNG_RS02120, dmd, hhoA, VNG_RS02460, fdfT, phr3, VNG_RS02775, VNG_RS02780, VNG_RS02785, VNG_RS02790, VNG_RS02795, VNG_RS03340, gpdA1, mvk, argB, rnj, idsA, VNG_RS04495, VNG_RS04685, crtB1, VNG_RS05815, hmcA, mvaB, crtB2, cruF, lye, crtI1, crtI2, uppS, VNG_1781C, VNG_RS06950, idi, glpQ, pchA, mvaA, pcrB2, orc14, VNG_RS07625, gpdA2, gpdB, gpdC, VNG_RS07830, carS, fps, hdrD, glcD, VNG_RS10300, VNG_RS10305, VNG_RS10315, bchP -> Mixed, incl. Lipid biosynthetic process, and FAD/NAD(P)-binding domain superfamily
rpl10e, rpl15e, rpl37ae, rps3e, rpl1p, rps11p, rpl18e, rps2p, rps28e, rpl21e, rpl37e, rpl5p, rpl19e, rps19e, rpl40e, rpl31e, eef2 -> Ribosome
hef, VNG_RS01030, crtI3, arsA1, egsA, VNG_RS01705, VNG_RS01820, dmd, hhoA, fdfT, gpdA1, mvk, argB, rnj, idsA, VNG_RS04495, VNG_RS04685, crtB1, VNG_RS05815, hmcA, mvaB, crtB2, cruF, lye, crtI1, crtI2, uppS, VNG_1781C, VNG_RS06950, idi, glpQ, pchA, mvaA, pcrB2, orc14, VNG_RS07625, gpdA2, gpdB, gpdC, VNG_RS07830, carS, fps, hdrD, glcD, VNG_RS10300, VNG_RS10305, VNG_RS10315, bchP -> Mixed, incl. Lipid biosynthetic process, and FAD/NAD(P)-binding domain superfamily
VNG_RS01030, crtI3, VNG_RS01705, VNG_RS01820, dmd, hhoA, fdfT, mvk, argB, rnj, idsA, VNG_RS04495, VNG_RS04685, crtB1, VNG_RS05815, hmcA, mvaB, crtB2, cruF, lye, crtI1, crtI2, uppS, VNG_1781C, VNG_RS06950, idi, mvaA, pcrB2, VNG_RS07830, carS, fps, VNG_RS10300, VNG_RS10305, VNG_RS10315, bchP -> Mixed, incl. Lipid biosynthetic process, and Squalene/phytoene synthase
VNG_RS01030, crtI3, VNG_RS01705, VNG_RS01820, dmd, hhoA, fdfT, mvk, argB, rnj, idsA, VNG_RS04685, crtB1, VNG_RS05815, hmcA, mvaB, crtB2, cruF, lye, crtI1, crtI2, uppS, VNG_1781C, VNG_RS06950, idi, mvaA, pcrB2, VNG_RS07830, carS, fps -> Lipid biosynthetic process, and Squalene/phytoene synthase
